Entner-Doudoroff pathway in Brucella abortus 2308

Class: Carbohydrate metabolism. Proteins placed by automatic annotation (unreviewed entries).

Member: phosphogluconate dehydratase (EC 4.2.1.12). Genes: edd (BAB2_0458, Q2YL32)
  6-phospho-D-gluconate = 2-dehydro-3-deoxy-6-phospho-D-gluconate + H2O [RHEA:17277]
